Protein glycosylation in Lacipirellula parvula

Class: Protein modification. Proteins placed by automatic annotation (unreviewed entries).

Other members. Genes: PLANPX_3760 (A0A5K7XCG7)
